S-adenosyl-L-methionine biosynthesis in Sanguibacteroides justesenii

Class: Amino-acid biosynthesis. Proteins placed by automatic annotation (unreviewed entries).

Sub-pathway: S-adenosyl-L-methionine from L-methionine
Step 1 of 1: methionine adenosyltransferase (EC 2.5.1.6). Genes: metK (BA92_14005, A0A0C3RB95)
  L-methionine + ATP + H2O = S-adenosyl-L-methionine + phosphate + diphosphate [RHEA:21080]
